Fatty acid beta-oxidation in Mycolicibacterium aromaticivorans JS19b1 = JCM 16368

Class: Lipid metabolism. Proteins placed by automatic annotation (unreviewed entries).

Member: 3-hydroxyacyl-CoA dehydrogenase (EC 1.1.1.35). Genes: Y900_009090 (A0A064CEP1)
  a (3S)-3-hydroxyacyl-CoA + NAD(+) = a 3-oxoacyl-CoA + NADH + H(+) [RHEA:22432]
Other members. Genes: Y900_011980 (A0A064CIY2)
